# Monobactam biosynthesis - Gemmatimonas aurantiaca
KEGG pathway gau00261
Organism: Gemmatimonas aurantiaca (Prokaryotes > Bacteria > Gemmatimonadota > Gemmatimonas)
Genes are placed on KEGG's reference pathway by orthology. The organism may not use every step.
Class: Metabolism > Biosynthesis of other secondary metabolites

## Reactions
L-Aspartate => 4-Phospho-L-aspartate. ATP + L-Aspartate <=> ADP + 4-Phospho-L-aspartate (R00480, EC 2.7.2.4). Catalysed by aspartate kinase: GAU_1794; bifunctional aspartokinase / homoserine dehydrogenase 1: GAU_1367.
Pyruvate + L-Aspartate 4-semialdehyde => (2S,4S)-4-Hydroxy-2,3,4,5-tetrahydrodipicolinate. L-Aspartate 4-semialdehyde + Pyruvate <=> (2S,4S)-4-Hydroxy-2,3,4,5-tetrahydrodipicolinate + H2O (R10147, EC 4.3.3.7). Catalysed by 4-hydroxy-tetrahydrodipicolinate synthase: dapA (GAU_1792).
(2S,4S)-4-Hydroxy-2,3,4,5-tetrahydrodipicolinate => 2,3,4,5-Tetrahydrodipicolinate. 2,3,4,5-Tetrahydrodipicolinate + NAD+ + H2O <=> (2S,4S)-4-Hydroxy-2,3,4,5-tetrahydrodipicolinate + NADH + H+ (R04198, EC 1.17.1.8). Catalysed by 4-hydroxy-tetrahydrodipicolinate reductase: dapB (GAU_1793).
(2S,4S)-4-Hydroxy-2,3,4,5-tetrahydrodipicolinate => 2,3,4,5-Tetrahydrodipicolinate. 2,3,4,5-Tetrahydrodipicolinate + NADP+ + H2O <=> (2S,4S)-4-Hydroxy-2,3,4,5-tetrahydrodipicolinate + NADPH + H+ (R04199, EC 1.17.1.8). Catalysed by 4-hydroxy-tetrahydrodipicolinate reductase: dapB.
(S)-4-Hydroxymandelate => 4-Hydroxyphenylglyoxylate. (S)-4-Hydroxymandelate + Oxygen <=> 4-Hydroxyphenylglyoxylate + Hydrogen peroxide (R06633, EC 1.1.3.46). Catalysed by 4-hydroxymandelate oxidase: GAU_0248.

## Other genes on the map
asd (GAU_1795): aspartate-semialdehyde dehydrogenase [K00133; EC 1.2.1.11]
